MapMan bin: Cellular respiration > glycolysis > methylglyoxal degradation > glutathione-independent glyoxalase (GLY-III)
Species: Cenchrus purpureus
Database: MapMan bin assignment (PLAZA 5.0)
Identifier: 2.1.2.3
Parent bin: Cellular respiration > glycolysis > methylglyoxal degradation

Genes assigned to this bin (2):
- GWHGAORA063578
- GWHGAORA020923
